A KEGG organism pathway
Organism: Desulfitobacterium dehalogenans (Prokaryotes > Bacteria > Clostridia > Desulfitobacterium)
Derived from the reference map by orthology, which does not show that the pathway is active here.

## Reaction sequence 1
1. Phosphatidate => CDP-diacylglycerol. CTP + Phosphatidate <=> Diphosphate + CDP-diacylglycerol (R01799, EC 2.7.7.41). Catalysed by phosphatidate cytidylyltransferase: Desde_3104.
2. CDP-diacylglycerol => Phosphatidylserine. CDP-diacylglycerol + L-Serine <=> CMP + Phosphatidylserine (R01800, EC 2.7.8.8). Catalysed by CDP-diacylglycerol---serine O-phosphatidyltransferase: Desde_2496.
3. Phosphatidylserine => Phosphatidylethanolamine. Phosphatidylserine <=> Phosphatidylethanolamine + CO2 (R02055, EC 4.1.1.65). Catalysed by phosphatidylserine decarboxylase: Desde_2975.

## Further reactions
* 1,2-Diacyl-sn-glycerol => Phosphatidate. ATP + 1,2-Diacyl-sn-glycerol <=> ADP + Phosphatidate (R02240, EC 2.7.1.107). Catalysed by diacylglycerol kinase (ATP): Desde_3643.
* sn-Glycerol 3-phosphate <=> Glycerone phosphate. sn-Glycerol 3-phosphate + NAD+ <=> Glycerone phosphate + NADH + H+ (R00842, EC 1.1.1.94). Catalysed by glycerol-3-phosphate dehydrogenase (NAD(P)+): Desde_2825.
* 1-Acyl-sn-glycerol 3-phosphate => Phosphatidate. Phosphatidate + CoA <=> 1-Acyl-sn-glycerol 3-phosphate + Acyl-CoA (R02241, EC 2.3.1.51). Catalysed by 1-acyl-sn-glycerol-3-phosphate acyltransferase: Desde_2832.
* sn-Glycerol 3-phosphate <=> Glycerone phosphate. sn-Glycerol 3-phosphate + NADP+ <=> Glycerone phosphate + NADPH + H+ (R00844, EC 1.1.1.94). Catalysed by glycerol-3-phosphate dehydrogenase (NAD(P)+): Desde_2825.
* sn-Glycerol 3-phosphate => 1-Acyl-sn-glycerol 3-phosphate. Acyl phosphate + sn-Glycerol 3-phosphate <=> 1-Acyl-sn-glycerol 3-phosphate + Orthophosphate (R12241, EC 2.3.1.275). Catalysed by acyl phosphate:glycerol-3-phosphate acyltransferase: Desde_2826.
* CDP-diacylglycerol => Phosphatidylglycerophosphate. CDP-diacylglycerol + sn-Glycerol 3-phosphate <=> CMP + Phosphatidylglycerophosphate (R01801, EC 2.7.8.5). Catalysed by CDP-diacylglycerol---glycerol-3-phosphate 3-phosphatidyltransferase: Desde_2582, Desde_3258.
* Phosphatidylglycerophosphate => Phosphatidylglycerol. Phosphatidylglycerophosphate + H2O <=> Phosphatidylglycerol + Orthophosphate (R02029, EC 3.1.3.27). Catalysed by phosphatidylglycerophosphatase: Desde_2974.
* Phosphatidylglycerol => Cardiolipin. 2 Phosphatidylglycerol <=> Cardiolipin + Glycerol (R07390, EC 2.7.8.-). Catalysed by cardiolipin synthase A/B: Desde_1223, Desde_2292, Desde_2454.

Name of this pathway: Glycerophospholipid metabolism - Desulfitobacterium dehalogenans
KEGG pathway ddh00564
Class: Metabolism > Lipid metabolism

## Modules complete in this genome
* Phosphatidylethanolamine (PE) biosynthesis, PA => PS => PE (M00093)
